Organism: Arabidopsis thaliana
Source: PlantRegMap

Targets with a motif in open or footprinted chromatin (224):
AT1G06210, AT4G12240, AT1G03250, AT4G38545, AT4G14230, AT2G21120, CYP81D5, SDH1-2, AT2G19870, LCV3, AT3G55060, AT3G05260, AT2G42770, HHP5, AT3G59890, AT4G23330, PUP12, AT4G38310, GLX2-4, AT5G01740, ATTPS6, BTI2, AT5G53590, AT1G13550, MIR860,
AT4G15520, AT3G16330, ATL15, AT3G13686, AT1G30260, PSP, AT1G24148, RCI2A, SLT1, AT1G17147, AT2G04940, AT3G57780, RAP2.4, BMY2, AT1G15240, AT5G05800, AT3G07760, PUR ALPHA-1, AT5G46560, AT2G16460, PRR9, DEG5, SOT18, AT5G12360, AT4G17215,
PGIP1, AT4G23460, MEB2, AT3G10080, PLDEPSILON, AT1G15230, AT4G23470, BGLU46, PDIL5-1, ARR4, LrgB, AT5G64220, AT1G24360, AT4G14360, AT1G01570, AT5G60700, AtSPO22, SPP, AT3G28430, NAC100, AT5G19430, PP2A-2, GAMMA CA2, AT2G42780, FDH,
AT2G37160, FRA1, AT1G13350, LCR60, AT3G22600, HBP1, AT5G39590, AT3G58430, ATCS, AT4G00090, AT1G61350, CAX7, ELP1, AT4G22850, SPI, RPN12b, AT1G01130, MED22B, WCRKC1, TBL30, AT2G32090, AT1G22860, AT1G58170, AT1G73885, RECA3,
AT3G10680, AT3G16710, AT2G30190, AT1G53800, PFA-DSP1, AT5G40450, TAF4, AT3G13800, AT5G54240, AT3G04830, AT2G37150, GCP4, TUF, NAP7, GOX3, VRN1, AT5G53588, AT3G15890, CRK24, LPP4, AT4G19360, AT4G19370, AT1G53790, AT1G16650, AT1G74280,
CDKB2;2, AT5G54940, AT1G02180, AXR3, AT3G04820, GTE7, AT2G27660, AT4G09731, AT1G52930, ABCG1, AT1G08910, AtRZ-1b, AT1G02190, GC6, AT2G18740, GSH2, AT2G03320, AT3G57570, AT3G25790, NdhS, AT4G24330, AT1G06200, AT5G47690, PMD1, NOXY2,
KUP10, AT4G25370, AT5G38890, AT5G40400, AT4G12010, AT2G45590, AT2G17150, AT4G32350, AT3G47000, AT5G03830, AT3G18295, AT2G11910, AT4G01270, AT3G60180, AT1G51840, CBF2, AT1G72700, AT2G32200, ATL2, HEMA2, AT2G19710, AT1G08270, AT2G36410, MIR824, GALS1,
UVH1, PERK12, UBC5, AT5G55510, CHLM, C4H, AT4G31140, AT1G29250, AT2G01480, AT2G46940, AT5G43140, EMB3006, PRA7, AT1G17090, AT1G80540, AT4G22840, AT1G11608, WES1, AT3G14595, HA2, AT3G14185, AT3G29230, TPR2, AT5G51080, GulLO1,
AT3G60480, UBC16, AT1G02830, ANNAT3, AT3G44450, AT2G38250, AT4G17740, IAA10, HCT, ATARCA, CYP702A6, BAG4, AT2G15320, GPCR, AT3G07910, AT5G39770, NRAMP3, SMO1-2, HIS1-3, AT3G17900, AT3G42950, AT4G38550, AT5G51770, WRKY19

Regulon: STOP1 targets
Transcription factor gene: AT1G34370
